Organism: Grimontia indica. Proteins placed by automatic annotation (unreviewed entries).

Member: glycerol-3-phosphate dehydrogenase [NAD(P)(+)] (EC 1.1.1.94); glycerol-3-phosphate dehydrogenase (NAD(+)) (EC 1.1.1.8). Genes: gpsA (D515_01613, R1IW45)
  sn-glycerol 3-phosphate + NAD(+) = dihydroxyacetone phosphate + NADH + H(+) [RHEA:11092]
  sn-glycerol 3-phosphate + NADP(+) = dihydroxyacetone phosphate + NADPH + H(+) [RHEA:11096]

Pathway: glycerophospholipid metabolism (membrane lipid metabolism) in Grimontia indica.
